A KEGG organism pathway
Organism: Primulina tabacum (Eukaryotes > Plants > Eudicots > African violet family)
Projected from a reference pathway through KEGG orthologs, so not all of it need apply to this organism.
Only part of this genome's gene assignments is listed here.

## Interactions and regulation (reference wiring, genes placed by orthology)
Key: -> activation, -| inhibition, => induced expression, =| repressed expression, --- binding, -+- dissociation, ..> indirect effect, -/- lost interaction, ... state change.
142540518 [CHMP7]/142548877 [CHMP7] --- 142506043 [CHMP4A_B] group (142506043 [CHMP4A_B], 142527423 [CHMP4A_B], 142546097 [CHMP4A_B], 142552348 [CHMP4A_B], 142555475 [CHMP4A_B])
142506043 [CHMP4A_B] group --- 142523190 [PDCD6IP]/142543618 [PDCD6IP]
142542468 [CHMP1]/142556051 [CHMP1] --- 142505438 [CHMP2A] group (142505438 [CHMP2A], 142522424 [CHMP2A], 142528238 [CHMP2A], 142534770 [CHMP2A], 142546045 [CHMP2A], 142543656 [CHMP2B], 142556672 [CHMP2B])

## Genes
142504818: phosphatidylinositol 4-phosphate 5-kinase 5-like isoform X1 [K00889; EC 2.7.1.68]
142547185: phosphatidylinositol 4-phosphate 5-kinase 5-like [K00889; EC 2.7.1.68]
142520664: phospholipase D alpha 1 [K01115; EC 3.1.4.4]
142531772: phospholipase D alpha 4 [K01115; EC 3.1.4.4]
142546139: phospholipase D alpha 1-like [K01115; EC 3.1.4.4]
142520070: dynamin-2A-like isoform X1 [K01528; EC 3.6.5.5]
142521760: dynamin-2A-like [K01528; EC 3.6.5.5]
142524145: dynamin-2A-like [K01528; EC 3.6.5.5]
142533813: dynamin-2A-like isoform X1 [K01528; EC 3.6.5.5]
142517904: stromal 70 kDa heat shock-related protein, chloroplastic-like [K03283]
142524345: heat shock cognate 70 kDa protein 2-like [K03283]
142524662: heat shock cognate 70 kDa protein-like [K03283]
142524717: heat shock cognate 70 kDa protein-like [K03283]
142525278: heat shock 70 kDa protein 4-like [K03283]
142525349: heat shock cognate 70 kDa protein-like [K03283]
142525350: heat shock cognate 70 kDa protein-like [K03283]
142525351: heat shock cognate 70 kDa protein-like [K03283]
142528213: heat shock cognate 70 kDa protein 2-like [K03283]
142530763: heat shock cognate 70 kDa protein-like [K03283]
142531992: stromal 70 kDa heat shock-related protein, chloroplastic [K03283]
142538393: heat shock cognate 70 kDa protein-like [K03283]
142539966: stromal 70 kDa heat shock-related protein, chloroplastic-like [K03283]
142540281: heat shock cognate 70 kDa protein-like [K03283]
142546200: heat shock 70 kDa protein [K03283]
142546371: heat shock cognate 70 kDa protein 2 [K03283]
142551811: heat shock cognate 70 kDa protein 2-like [K03283]
142534612: clathrin heavy chain 1-like [K04646]
142547198: clathrin heavy chain 1 [K04646]
142539452: actin related protein 2/3 complex, subunit 5 [K05754]
142556263: actin related protein 2/3 complex, subunit 4 [K05755]
142527505: actin related protein 2/3 complex, subunit 1A/1B [K05757]
142530356: actin-related protein 2/3 complex subunit 2A isoform X1 [K05758]
142522977: ras-related protein RABF2a [K07887]
142534961: ras-related protein Rab5A-like isoform X1 [K07887]
142540475: ras-related protein RABF1-like isoform X1 [K07887]
142540535: ras-related protein RABF2a-like [K07887]
142548382: LOW QUALITY PROTEIN: ras-related protein RABF1 [K07887]
142548891: ras-related protein RABF2a-like [K07887]
142549273: ras-related protein RHN1-like [K07887]
142518772: ras-related protein RABG3f-like [K07897; EC 3.6.5.2]
142523396: ras-related protein Rab7-like [K07897; EC 3.6.5.2]
142527861: ras-related protein Rab7-like [K07897; EC 3.6.5.2]
142535339: ras-related protein Rab7-like [K07897; EC 3.6.5.2]
142541793: ras-related protein Rab7 [K07897; EC 3.6.5.2]
142552809: ras-related protein Rab7-like isoform X1 [K07897; EC 3.6.5.2]
142554162: ras-related protein Rab7-like [K07897; EC 3.6.5.2]
142555695: ras-related protein Rab7 [K07897; EC 3.6.5.2]
142526238: ras-related protein RABE1c-like isoform X1 [K07901]
142529625: ras-related protein RABE1c [K07901]
142543073: ras-related protein RABE1c-like isoform X1 [K07901]
142546365: ras-related protein RABE1a-like [K07901]
142555136: ras-related protein RABE1c-like isoform X1 [K07901]
142518176: ras-related protein RABA1f [K07904]
142519547: ras-related protein RABA2a-like [K07904]
142521640: ras-related protein Rab11B [K07904]
142523388: ras-related protein RABA1f-like [K07904]
142526441: ras-related protein RABA1d-like [K07904]
142526500: ras-related protein RABA1f-like [K07904]
142527429: ras-related protein RABA2a-like [K07904]
142533552: ras-related protein RABA1f-like [K07904]
142536742: ras-related protein Rab11B-like [K07904]
142538132: ras-related protein Rab2BV-like [K07904]
142543174: ras-related protein YPT3-like [K07904]
142549561: LOW QUALITY PROTEIN: ras-related protein Rab11C-like [K07904]
142553434: ras-related protein Rab11C [K07904]
142555055: ras-related protein YPT3 [K07904]
142505339: ADP-ribosylation factor-like [K07937]
142520719: ADP-ribosylation factor 2-like [K07937]
142522798: ADP-ribosylation factor-like [K07937]
142530978: ADP-ribosylation factor [K07937]
142533221: ADP-ribosylation factor 2 isoform X1 [K07937]
142533318: ADP-ribosylation factor-like [K07937]
142533726: ADP-ribosylation factor 2-like isoform X1 [K07937]
142540692: uncharacterized protein LOC142540692 [K07937]
142543186: ADP-ribosylation factor 1-like [K07937]
142546968: ADP-ribosylation factor [K07937]
142549843: ADP-ribosylation factor 1-like [K07937]
142553961: F-actin-capping protein subunit alpha isoform X1 [K10364]
142551414: F-actin-capping protein subunit beta [K10365]
142542841: kinesin-like protein KIN-UA isoform X1 [K10396; EC 5.6.1.3]
142555704: kinesin-like protein KIN-UB isoform X1 [K10396; EC 5.6.1.3]
142548516: AP-2 complex subunit alpha-1-like isoform X1 [K11824]
142553536: LOW QUALITY PROTEIN: AP-2 complex subunit alpha-1-like [K11824]
142532829: AP-2 complex subunit sigma [K11827]
142524653: protein ELC-like [K12183]
142541748: protein ELC-like [K12183]
142542648: vacuolar protein sorting-associated protein 28 homolog 1 [K12184]
142555881: vacuolar protein sorting-associated protein 28 homolog 2-like [K12184]
142526919: vacuolar protein-sorting-associated protein 37 homolog 1-like [K12185]
142528731: vacuolar protein-sorting-associated protein 37 homolog 1-like isoform X1 [K12185]
142518461: vacuolar protein sorting-associated protein 22 homolog 1-like [K12188]
142527535: vacuolar protein sorting-associated protein 22 homolog 1 [K12188]
142545289: vacuolar protein sorting-associated protein 25-like isoform X1 [K12189]
142552252: vacuolar protein sorting-associated protein 25-like [K12189]
142526642: vacuolar protein sorting-associated protein 36 [K12190]
142505438: vacuolar protein sorting-associated protein 2 homolog 1-like [K12191]
142522424: vacuolar protein sorting-associated protein 2 homolog 2-like [K12191]
142528238: vacuolar protein sorting-associated protein 2 homolog 1-like [K12191]
142534770: vacuolar protein sorting-associated protein 2 homolog 2-like isoform X1 [K12191]
142546045: vacuolar protein sorting-associated protein 2 homolog 1 [K12191]
142543656: vacuolar protein sorting-associated protein 2 homolog 3-like [K12192]
142556672: vacuolar protein sorting-associated protein 2 homolog 3-like isoform X1 [K12192]
142548659: vacuolar protein sorting-associated protein 24 homolog 1-like isoform X1 [K12193]
142553521: vacuolar protein sorting-associated protein 24 homolog 1-like [K12193]
142506043: vacuolar protein sorting-associated protein 32 homolog 2-like [K12194]
142527423: vacuolar protein sorting-associated protein 32 homolog 1-like [K12194]
142546097: vacuolar protein sorting-associated protein 32 homolog 2-like [K12194]
142552348: vacuolar protein sorting-associated protein 32 homolog 1-like [K12194]
142555475: vacuolar protein sorting-associated protein 32 homolog 1-like [K12194]
142527894: vacuolar protein sorting-associated protein 20 homolog 2-like [K12195]
142541128: vacuolar protein sorting-associated protein 20 homolog 1-like [K12195]
142542468: ESCRT-related protein CHMP1B [K12197]
142556051: ESCRT-related protein CHMP1B-like [K12197]
142525232: vacuolar protein sorting-associated protein 60.1-like [K12198]
142523190: vacuolar-sorting protein BRO1-like isoform X1 [K12200]
142543618: vacuolar-sorting protein BRO1-like isoform X1 [K12200]
142522528: EH domain-containing protein 1-like [K12483]
142523217: EH domain-containing protein 1-like [K12483]
142528085: EH domain-containing protein 1-like [K12483]
142531786: EH domain-containing protein 1 isoform X1 [K12483]
142532789: LOW QUALITY PROTEIN: EH domain-containing protein 1-like [K12483]
142526809: ADP-ribosylation factor GTPase-activating protein AGD5-like isoform X1 [K12486]
142533968: ADP-ribosylation factor GTPase-activating protein AGD2-like isoform X1 [K12489]
142542114: ADP-ribosylation factor GTPase-activating protein AGD3-like isoform X1 [K12489]
142551716: ADP-ribosylation factor GTPase-activating protein AGD1-like [K12489]
142553167: ADP-ribosylation factor GTPase-activating protein AGD1-like isoform X1 [K12489]
142540518: uncharacterized protein LOC142540518 isoform X1 [K15053]
142548877: uncharacterized protein LOC142548877 [K15053]
142505333: actin-related protein 2 [K17260]
142546817: actin-related protein 2-like isoform X1 [K17260]
142532557: vacuolar protein sorting-associated protein 26A-like [K18466]
142524365: actin-related protein 3-like [K18584]
142532631: actin-related protein 3-like [K18584]
142539800: protein EARLY-RESPONSIVE TO DEHYDRATION 7, chloroplastic-like [K19366]

Name of this pathway: Endocytosis - Primulina tabacum
KEGG pathway ptab04144
Class: Cellular Processes > Transport and catabolism

Endocytosis is a mechanism for cells to remove ligands, nutrients, and plasma membrane (PM) proteins, and lipids from the cell surface, bringing them into the cell interior. Transmembrane proteins entering through clathrin-dependent endocytosis (CDE) have sequences in their cytoplasmic domains that bind to the APs (adaptor-related protein complexes) and enable their rapid removal from the PM. In addition to APs and clathrin, there are numerous accessory proteins including dynamin. Depending on the various proteins that enter the endosome membrane, these cargoes are sorted to distinct destinations. Some cargoes, such as nutrient receptors, are recycled back to the PM. Ubiquitylated membrane proteins, such as activated growth-factor receptors, are sorted into intraluminal vesicles and eventually end up in the lysosome lumen via multivesicular endosomes (MVEs). There are distinct mechanisms of clathrin-independent endocytosis (CIE) depending upon the cargo and the cell type.
